One subsystem of AGORA2 Bacillus timonensis 10403023, a genome-scale metabolic model of Bacillus timonensis 10403023, version 2.01: 155 reactions and 122 genes.

1. Demand for ATP, Cytosolic
   ATP + H2O → ADP + H+ + phosphate  (cytosol)
   MetaNetX MNXR892

2. DNA replication
   → DNA replication  (cytosol)
   Genes: g.23344.CDS.2251 and (g.23344.CDS.3038 or g.23344.CDS.3312) and g.23344.CDS.428 and unknown gene and g.23344.CDS.4563 and (g.23344.CDS.4034 or g.23344.CDS.4108) and g.23344.CDS.3649 and g.23344.CDS.3056 and g.23344.CDS.2137 and g.23344.CDS.604 and g.23344.CDS.2217 and g.23344.CDS.4284 and g.23344.CDS.160 and g.23344.CDS.671 and g.23344.CDS.4039 and g.23344.CDS.3924 and (g.23344.CDS.957 or g.23344.CDS.3799) and g.23344.CDS.730 and g.23344.CDS.3860 and g.23344.CDS.2559 and (g.23344.CDS.2524 or g.23344.CDS.2878) and g.23344.CDS.2905 and (g.23344.CDS.2669 or g.23344.CDS.4609)

3. Protein biosynthesis
   → Protein biosynthesis  (cytosol)
   Genes: g.23344.CDS.4491 and (g.23344.CDS.3568 or g.23344.CDS.4223) and unknown gene and g.23344.CDS.4116 and g.23344.CDS.4676 and g.23344.CDS.4615 and g.23344.CDS.3061 and g.23344.CDS.4210 and g.23344.CDS.3536 and g.23344.CDS.4647 and g.23344.CDS.4319 and g.23344.CDS.3219 and g.23344.CDS.3094 and g.23344.CDS.3713 and g.23344.CDS.795 and g.23344.CDS.4010 and g.23344.CDS.523 and g.23344.CDS.2557 and g.23344.CDS.4484 and g.23344.CDS.2378 and g.23344.CDS.4104 and g.23344.CDS.4529 and g.23344.CDS.4385 and g.23344.CDS.4364 and g.23344.CDS.3266 and g.23344.CDS.782 and g.23344.CDS.4328 and g.23344.CDS.4307 and g.23344.CDS.4053 and g.23344.CDS.4593 and g.23344.CDS.4296 and g.23344.CDS.4197 and g.23344.CDS.4680 and g.23344.CDS.3454 and g.23344.CDS.4348 and g.23344.CDS.3910 and g.23344.CDS.202 and g.23344.CDS.3477 and g.23344.CDS.3807 and g.23344.CDS.4434 and g.23344.CDS.4427 and g.23344.CDS.3929 and g.23344.CDS.3527 and g.23344.CDS.4465 and g.23344.CDS.4406 and g.23344.CDS.1747 and g.23344.CDS.2890 and g.23344.CDS.4042 and g.23344.CDS.4381 and g.23344.CDS.4599 and (g.23344.CDS.2695 or g.23344.CDS.3776 or g.23344.CDS.3259) and (g.23344.CDS.4143 or g.23344.CDS.3254) and g.23344.CDS.485 and g.23344.CDS.4255 and (g.23344.CDS.4103 or g.23344.CDS.1793) and g.23344.CDS.3248 and g.23344.CDS.4114 and g.23344.CDS.4158 and g.23344.CDS.4550 and g.23344.CDS.2976 and (g.23344.CDS.2384 or g.23344.CDS.1410) and g.23344.CDS.3780 and g.23344.CDS.4523 and g.23344.CDS.3491 and g.23344.CDS.3134 and g.23344.CDS.3572 and g.23344.CDS.4146 and g.23344.CDS.4024 and g.23344.CDS.4216 and g.23344.CDS.3931 and g.23344.CDS.2602 and g.23344.CDS.4669 and g.23344.CDS.392 and g.23344.CDS.445 and g.23344.CDS.314 and g.23344.CDS.4401 and g.23344.CDS.3680

4. RNA transcription
   → RNA transcription  (cytosol)
   Genes: g.23344.CDS.2712 and g.23344.CDS.33 and g.23344.CDS.2799 and g.23344.CDS.194 and g.23344.CDS.860 and g.23344.CDS.4408 and g.23344.CDS.4152 and (g.23344.CDS.1402 or g.23344.CDS.380) and g.23344.CDS.2081 and unknown gene and g.23344.CDS.4290 and g.23344.CDS.4228 and g.23344.CDS.3626

Boundary reactions, cytosol, leaves the system: 5-deoxyribose; 5-Methylthio-D-ribose; Biotin; 5-Deoxyadenosine; L-homocysteine; teichuronic acid (GlcA + GalNac, 45 repeating unit).

Boundary reactions, cytosol, both ways: 4,5-dihydroxy-2,3-pentanedione; Produced biomass; Peptidoglycan polymer (n-1 subunits).

Boundary reactions, extracellular space, both ways: 1,2-Diacyl-sn-glycerol (dioctadecanoyl, n-C18:0); meso-2,6-Diaminoheptanedioate; 2-Dehydro-3-deoxy-D-gluconate; (3,4-dihydroxyphenyl)acetate; 3-Hydroxyphenylacetate; 3-methyl-2-oxopentanoate; 4-Aminobenzoate; 4-hydroxybenzoate; L-kynurenine; Acetate; Acetoacetate; N-acetyl-D-glucosamine; Adenosine; Adenosylcobalamin; L-alanine; L-alanyl-L-aspartate; L-alanyl-L-glutamine; L-alanyl-L-glutamate; L-alanylglycine; L-alanyl-L-histidine; L-alanyl-L-leucine; L-alanyl-L-threonine; L-arabinose; Arabinotriose; Arbutin; L-arginine; Arsenobetaine; arsenite; arsenate; (R)-3-hydroxybutyrate; Biotin; Butyrate; benzoate; Benzamide; calcium(2+); Cob(I)alamin; Cob(II)alamin; Cadmium; L-cysteinylglycine; Chloride; Carbon dioxide; Co2+; chromate; cytosine; crotonobetaine; Cu2+; Cytidine; 2-deoxyadenosine; Deoxycytidine; Dextrin; Deoxyguanosine; Deoxyinosine; 2-deoxy-D-ribose; Deoxyuridine; Fe3+; Ferrichrome; Formate; D-Fructose; Fumarate; D-Galactose; galactitol; D-Glucosamine; gamma-butyrobetaine; glycolaldehyde; D-glucose; L-glutamine; L-glutamate; Glycyl-L-asparagine; Glycyl-L-aspartate; glycine betaine; Gly-Cys; Glycyl-L-glutamine; Glycyl-L-glutamate; Glycylleucine; Glycyl-L-methionine; Glycylphenylalanine; Glycylproline; Glycyl-L-tyrosine; Guanine; proton; Water; Hg2+; Hypoxanthine; L-isoleucine; Indole; Inosine; Chicory inulin; potassium; L-leucine; L-lysine; Maltose; Maltohexaose; maltotriose; D-Mannose; Melibiose; D-Methionine; L-methionine; L-methionyl-L-alanine; L-Methionine Sulfoxide; magnesium; Mn2+; D-Mannitol; Sodium; Ammonium; NMN; Nitrite; Nitrate; O2; Ornithine; oxalate(2-); Lead; L-phenylalanine; Protoheme; hydrogenphosphate; (R)-Pantothenate; Propionate; Diphosphate; L-proline; Putrescine; Pyridoxamine; Pyridoxal; Pyridoxine; D-ribose; Riboflavin; Salicin; D-glucitol; sulfate; Spermidine; Stachyose; Succinate; Sucrose; Thiamin; Thymidine; Trehalose; L-tryptophan; uracil; Urea; Uridine; L-valine; Xanthine; aldehydo-D-xylose; Zinc.

Genes: g.23344.CDS.2251, g.23344.CDS.3038, g.23344.CDS.3312, g.23344.CDS.428, g.23344.CDS.4563, g.23344.CDS.4034, g.23344.CDS.4108, g.23344.CDS.3649, g.23344.CDS.3056, g.23344.CDS.2137, g.23344.CDS.604, g.23344.CDS.2217, g.23344.CDS.4284, g.23344.CDS.160, g.23344.CDS.671, g.23344.CDS.4039, g.23344.CDS.3924, g.23344.CDS.957, g.23344.CDS.3799, g.23344.CDS.730, g.23344.CDS.3860, g.23344.CDS.2559, g.23344.CDS.2524, g.23344.CDS.2878, g.23344.CDS.2905, g.23344.CDS.2669, g.23344.CDS.4609, g.23344.CDS.4491, g.23344.CDS.3568, g.23344.CDS.4223, g.23344.CDS.4116, g.23344.CDS.4676, g.23344.CDS.4615, g.23344.CDS.3061, g.23344.CDS.4210, g.23344.CDS.3536, g.23344.CDS.4647, g.23344.CDS.4319, g.23344.CDS.3219, g.23344.CDS.3094, g.23344.CDS.3713, g.23344.CDS.795, g.23344.CDS.4010, g.23344.CDS.523, g.23344.CDS.2557, g.23344.CDS.4484, g.23344.CDS.2378, g.23344.CDS.4104, g.23344.CDS.4529, g.23344.CDS.4385, g.23344.CDS.4364, g.23344.CDS.3266, g.23344.CDS.782, g.23344.CDS.4328, g.23344.CDS.4307, g.23344.CDS.4053, g.23344.CDS.4593, g.23344.CDS.4296, g.23344.CDS.4197, g.23344.CDS.4680, g.23344.CDS.3454, g.23344.CDS.4348, g.23344.CDS.3910, g.23344.CDS.202, g.23344.CDS.3477, g.23344.CDS.3807, g.23344.CDS.4434, g.23344.CDS.4427, g.23344.CDS.3929, g.23344.CDS.3527, g.23344.CDS.4465, g.23344.CDS.4406, g.23344.CDS.1747, g.23344.CDS.2890, g.23344.CDS.4042, g.23344.CDS.4381, g.23344.CDS.4599, g.23344.CDS.2695, g.23344.CDS.3776, g.23344.CDS.3259, g.23344.CDS.4143, g.23344.CDS.3254, g.23344.CDS.485, g.23344.CDS.4255, g.23344.CDS.4103, g.23344.CDS.1793, g.23344.CDS.3248, g.23344.CDS.4114, g.23344.CDS.4158, g.23344.CDS.4550, g.23344.CDS.2976, g.23344.CDS.2384, g.23344.CDS.1410, g.23344.CDS.3780, g.23344.CDS.4523, g.23344.CDS.3491, g.23344.CDS.3134, g.23344.CDS.3572, g.23344.CDS.4146, g.23344.CDS.4024, g.23344.CDS.4216, g.23344.CDS.3931, g.23344.CDS.2602, g.23344.CDS.4669, g.23344.CDS.392, g.23344.CDS.445, g.23344.CDS.314, g.23344.CDS.4401, g.23344.CDS.3680, g.23344.CDS.2712, g.23344.CDS.33, g.23344.CDS.2799, g.23344.CDS.194, g.23344.CDS.860, g.23344.CDS.4408, g.23344.CDS.4152, g.23344.CDS.1402, g.23344.CDS.380, g.23344.CDS.2081, g.23344.CDS.4290, g.23344.CDS.4228, g.23344.CDS.3626

Subsystem: Exchange/demand reaction